A KEGG organism pathway
Organism: Streptomyces cavourensis (Prokaryotes > Bacteria > Actinomycetota > Streptomyces)
Derived from the reference map by orthology, which does not show that the pathway is active here.

Reaction sequence 1
1. GDP-mannose => GDP-4-dehydro-6-deoxy-D-mannose. GDP-mannose <=> GDP-4-dehydro-6-deoxy-D-mannose + H2O (R00888, EC 4.2.1.47). Catalysed by GDPmannose 4,6-dehydratase: gmd (CVT27_27160).
2. GDP-4-dehydro-6-deoxy-D-mannose => GDP-L-fucose. GDP-L-fucose + NADP+ <=> GDP-4-dehydro-6-deoxy-D-mannose + NADPH + H+ (R05692, EC 1.1.1.271). Catalysed by GDP-L-fucose synthase: CVT27_27165.

Reaction sequence 2 (genes listed for only part of it)
1. D-Glucose 1-phosphate => dTDP-glucose. dTTP + D-Glucose 1-phosphate <=> Diphosphate + dTDP-glucose (R02328, EC 2.7.7.24). Catalysed by glucose-1-phosphate thymidylyltransferase: CVT27_24450.
2. dTDP-glucose => dTDP-4-oxo-6-deoxy-D-glucose. dTDP-glucose <=> dTDP-4-oxo-6-deoxy-D-glucose + H2O (R06513, EC 4.2.1.46). Catalysed by dTDP-glucose 4,6-dehydratase: CVT27_12960, rfbB (CVT27_24445).
3. dTDP-4-oxo-6-deoxy-D-glucose => dTDP-4-dehydro-beta-L-rhamnose. Reaction R06514. No gene is listed for this step.
4. dTDP-4-dehydro-beta-L-rhamnose => dTDP-L-rhamnose. Reaction R02777. No gene is listed for this step.

Further reactions
* UDP-glucose => UDP-glucuronate. UDP-glucose + H2O + 2 NAD+ <=> UDP-glucuronate + 2 NADH + 2 H+ (R00286, EC 1.1.1.22). Catalysed by UDPglucose 6-dehydrogenase: CVT27_11800, CVT27_12990, CVT27_15110.
* N-Acetyl-D-mannosamine 6-phosphate <=> N-Acetylneuraminate 9-phosphate. N-Acetylneuraminate 9-phosphate + Orthophosphate <=> N-Acetyl-D-mannosamine 6-phosphate + Phosphoenolpyruvate + H2O (R04435, EC 2.5.1.56). Catalysed by N-acetylneuraminate synthase: CVT27_21580.
* UDP-N-acetyl-alpha-D-glucosamine => UDP-N-acetyl-2-amino-2-deoxy-D-glucuronate. UDP-N-acetyl-alpha-D-glucosamine + 2 NAD+ + H2O <=> UDP-N-acetyl-2-amino-2-deoxy-D-glucuronate + 2 NADH + 2 H+ (R00421, EC 1.1.1.136). Catalysed by UDP-N-acetyl-D-glucosamine dehydrogenase: CVT27_14530, CVT27_21140.
* UDP-2-acetamido-3-amino-2,3-dideoxy-alpha-D-glucuronate => UDP-2,3-diacetamido-2,3-dideoxy-alpha-D-glucuronate. Acetyl-CoA + UDP-2-acetamido-3-amino-2,3-dideoxy-alpha-D-glucuronate <=> CoA + UDP-2,3-diacetamido-2,3-dideoxy-alpha-D-glucuronate (R10100, EC 2.3.1.201). Catalysed by UDP-2-acetamido-3-amino-2,3-dideoxy-glucuronate N-acetyltransferase: CVT27_09530.
* N-Acetyl-D-mannosamine => N-Acetylneuraminate. N-Acetylneuraminate + Orthophosphate <=> N-Acetyl-D-mannosamine + Phosphoenolpyruvate + H2O (R01804, EC 2.5.1.56). Catalysed by N-acetylneuraminate synthase: CVT27_21580.
* UDP-N-acetyl-alpha-D-glucosamine <=> UDP-N-acetyl-D-mannosamine (R00420, EC 5.1.3.14). Catalysed by UDP-N-acetylglucosamine 2-epimerase (non-hydrolysing): CVT27_10885.
* D-Glucose 1-phosphate <=> UDP-glucose. UTP + D-Glucose 1-phosphate <=> Diphosphate + UDP-glucose (R00289, EC 2.7.7.9). Catalysed by UTP--glucose-1-phosphate uridylyltransferase: galU (CVT27_12750), galU (CVT27_13520).
* N-Acetyl-alpha-D-glucosamine 1-phosphate => UDP-N-acetyl-alpha-D-glucosamine. UTP + N-Acetyl-alpha-D-glucosamine 1-phosphate <=> Diphosphate + UDP-N-acetyl-alpha-D-glucosamine (R00416, EC 2.7.7.23). Catalysed by bifunctional UDP-N-acetylglucosamine pyrophosphorylase / glucosamine-1-phosphate N-acetyltransferase: glmU (CVT27_12305).

Other genes on the map
* galE (CVT27_12375): UDP-glucose 4-epimerase GalE [K01784; EC 5.1.3.2]
* CVT27_12920: UDP-glucose 4-epimerase [K01784; EC 5.1.3.2]
* CVT27_13655: NAD-dependent dehydratase [K01784; EC 5.1.3.2]
* CVT27_14535: GDP-mannose 4,6-dehydratase [K01784; EC 5.1.3.2]
* galE (CVT27_29975): UDP-glucose 4-epimerase GalE [K01784; EC 5.1.3.2]
* manA (CVT27_11650): mannose-6-phosphate isomerase, class I [K01809; EC 5.3.1.8]
* CVT27_11670: phosphomannomutase/phosphoglucomutase [K01840; EC 5.4.2.8]
* CVT27_21755: phosphomannomutase [K01840; EC 5.4.2.8]

Name of this pathway: O-Antigen nucleotide sugar biosynthesis - Streptomyces cavourensis
KEGG pathway scav00541
Class: Metabolism > Glycan biosynthesis and metabolism

Modules complete in this genome
* GDP-L-Fuc biosynthesis, GDP-Man => GDP-L-Fuc (M01016)
